MapMan bin: Cytoskeleton organisation > microfilament network > actin polymerisation > Arp2/3 actin polymerization initiation complex > component ArpC4
Species: Brassica oleracea
Database: MapMan bin assignment (PLAZA 5.0)
Identifier: 20.2.2.1.6
Parent bin: Cytoskeleton organisation > microfilament network > actin polymerisation > Arp2/3 actin polymerization initiation complex

Genes assigned to this bin (1):
- BolC4t25746H
